DNA strand elongation

Organism: Danio rerio
Source: Reactome R-DRE-69190; GO: DNA strand elongation involved in DNA replication (GO:0006271)

Inferred computationally, by protein orthology, from the curated human pathway; names of forms and residue numbers follow that pathway's proteins.

References, PMID: 7623835, 8594377, 1976634, 1536007, 9081985

Parent pathway: Synthesis of DNA
Contains the pathways:
- Unwinding of DNA (followed by: Leading Strand Synthesis; Lagging Strand Synthesis)
- Lagging Strand Synthesis
- Leading Strand Synthesis

Genes (sub-pathways included) (22): A0A8M9PSF9, B8JIP2, fen1, gins1, gins2, gins3, gins4, lig1, pcna, pola1, pola2, pold1, pold2, pold4, prim1, rfc1, rfc3, rfc4, rfc5, rpa1, rpa2, rpa3